Iron-sulfur cluster biosynthesis in Cladophialophora bantiana CBS 173.52

Class: Cofactor biosynthesis. Proteins placed by automatic annotation (unreviewed entries).

Other members. Genes: Z519_09612 (A0A0D2EHD6)
